# F11r
Organism: Rattus norvegicus
Protein name: Junctional adhesion molecule A

Receptors in cell-cell communication lists:
1. Itgal: listed by ConnectomeDB2025; inferred from the human pair; PMID 11812992, 15528364
2. Itgb2: listed by ConnectomeDB2025; inferred from the human pair; PMID 11812992, 15528364
3. Jam2: listed by ConnectomeDB2025; inferred from the human pair; PMID 25119047